CTP biosynthesis via salvage pathway in Cladophialophora psammophila CBS 110553

Class: Pyrimidine metabolism. Proteins placed by automatic annotation (unreviewed entries).

Sub-pathway: CTP from cytidine
Step 1 of 3: uridine/cytidine kinase (EC 2.7.1.48). Genes: A1O5_01978 (W9X470)
  uridine + ATP = UMP + ADP + H(+) [RHEA:16825]
  cytidine + ATP = CMP + ADP + H(+) [RHEA:24674]
